# Vesicle trafficking > post-Golgi trafficking > vesicle tethering > RAB-GTPase membrane association > RAB-GDI displacement factor (GDF) activities > A-class Rab-GDF protein

Organism: Oryza sativa ssp. indica
Source: MapMan bin assignment (PLAZA 5.0)

Genes assigned to this bin (2):
- OsR498G0102330000.01
- OsR498G0510976700.01

Identifier: 22.3.4.4.3.1
Parent bin: Vesicle trafficking > post-Golgi trafficking > vesicle tethering > RAB-GTPase membrane association > RAB-GDI displacement factor (GDF) activities
